C21-steroid hormone metabolism in Cyprinodon variegatus

Class: Lipid metabolism. Proteins placed by automatic annotation (unreviewed entries).

Member: cholesterol monooxygenase (side-chain-cleaving) (EC 1.14.15.6). Genes: ENSCVAG00000018994.1 (A0A3Q2EBJ4)
  6 reduced [adrenodoxin] + cholesterol + 3 O2 + 6 H(+) = 4-methylpentanal + pregnenolone + 6 oxidized [adrenodoxin] + 4 H2O [RHEA:35739]
